Glycogen biosynthesis in Epibacterium ulvae

Class: Glycan biosynthesis. Proteins placed by automatic annotation (unreviewed entries).

Member: glucose-1-phosphate adenylyltransferase (EC 2.7.7.27). Genes: glgC (SAMN04488118_11515, A0A1G5RF79)
  alpha-D-glucose 1-phosphate + ATP + H(+) = ADP-alpha-D-glucose + diphosphate [RHEA:12120]
Member: starch synthase (EC 2.4.1.21). Genes: glgA (SAMN04488118_11516, A0A1G5RF99)
  [(1->4)-alpha-D-glucosyl](n) + ADP-alpha-D-glucose = [(1->4)-alpha-D-glucosyl](n+1) + ADP + H(+) [RHEA:18189]
Other members. Genes: glgB (SAMN04488118_11514, A0A1G5RFR7)
